Lipoprotein biosynthesis (diacylglyceryl transfer) in Leifsonia tongyongensis

Class: Protein modification. Proteins placed by automatic annotation (unreviewed entries).

Member: phosphatidylglycerol--prolipoprotein diacylglyceryl transferase (EC 2.5.1.145). Genes: lgt (G3T36_10325, A0A6L9XXV8)
  L-cysteinyl-[prolipoprotein] + a 1,2-diacyl-sn-glycero-3-phospho-(1'-sn-glycerol) = an S-1,2-diacyl-sn-glyceryl-L-cysteinyl-[prolipoprotein] + sn-glycerol 1-phosphate + H(+) [RHEA:56712]
